Cysteine Metabolism in Saccharibacter floricola DSM 15669
Subsystem of EMBL GEMs Saccharibacter floricola DSM 15669, a genome-scale metabolic model of Saccharibacter floricola DSM 15669. It holds 12 reactions and 19 genes.
The model file names no subsystems; reactions are grouped by the subsystem or pathway that their identifiers have in BiGG, VMH, KEGG or MetaCyc, so a group may be only a fragment of its pathway.

- Cys-Gly + H2O → L-Cysteine + Glycine in the cytosol. Alanyl aminopeptidase (cys-gly) (EC 3.4.13.18), encoded by WP_018979259.1 or WP_018980251.1 or WP_018980699.1 or WP_018980830.1.
- O-Acetyl-L-serine + Reduced thioredoxin + Thiosulfate ⇌ Acetate + L-Cysteine + H+ + Sulfite + Oxidized thioredoxin in the cytosol. Cysteine synthase  Thiosulfate (EC 2.5.1.47, 2.5.1.49, 4.2.99.8), no gene assigned.
- L-Cysteine + H2O → Hydrogen sulfide + Ammonium + Pyruvate in the cytosol. Cysteine Desulfhydrase (EC 4.4.1.8), encoded by WP_018979301.1 or WP_018980540.1.
- O-Acetyl-L-serine + Hydrogen sulfide → Acetate + L-Cysteine + H+ in the cytosol. Cysteine synthase (EC 2.5.1.65), encoded by WP_018979813.1 or WP_018979979.1 or WP_018981245.1.
- L-Cysteine → L-Alanine + Sulfur in the cytosol. Cysteine desulfurase, encoded by WP_018980699.1.
- ATP + GTP + H2O + Sulfate → Adenosine 5'-phosphosulfate + GDP + Phosphate + Diphosphate in the cytosol. Sulfate adenyltransferase (EC 2.7.7.4), encoded by WP_018980178.1 or (WP_018979141.1 and WP_026294163.1).
- Adenosine 5'-phosphosulfate + ATP → ADP + H+ + 3'-Phosphoadenylyl sulfate in the cytosol. Adenylyl-sulfate kinase (EC 2.7.1.25), encoded by WP_018980792.1.
- 3'-Phosphoadenylyl sulfate + Reduced thioredoxin → 2 H+ + Adenosine 3',5'-bisphosphate + Sulfite + Oxidized thioredoxin in the cytosol. Phosphoadenylyl-sulfate reductase (thioredoxin) (EC 1.8.4.8), encoded by WP_018979796.1 or WP_018980056.1.
- H2O + Adenosine 3',5'-bisphosphate → AMP + Phosphate in the cytosol. 3',5'-bisphosphate nucleotidase (EC 3.1.3.7), encoded by WP_018980250.1.
- Glutaredoxin (reduced) + 3'-Phosphoadenylyl sulfate → Glutaredoxin (oxidized) + 2 H+ + Adenosine 3',5'-bisphosphate + Sulfite in the cytosol. Phosphoadenylyl-sulfate reductase (glutaredoxin) (EC 1.8.4.8), encoded by WP_018979616.1.
- Acetyl-CoA + L-Serine ⇌ O-Acetyl-L-serine + CoA in the cytosol. Serine O-acetyltransferase (EC 2.3.1.30), encoded by WP_018980805.1.
- O-Acetyl-L-serine + Thiosulfate → Acetate + S-Sulfo-L-cysteine in the cytosol. O-acetyl-L-serine sulfhydrylase (EC 2.5.1.47), encoded by WP_051081344.1.